Lipopolysaccharide biosynthesis - Methylomonas sp. LW13
KEGG pathway metl00540
Organism: Methylomonas sp. LW13 (Prokaryotes > Bacteria > other Gammaproteobacteria > Methylomonas)
Projected from a reference pathway through KEGG orthologs, so not all of it need apply to this organism.
Class: Metabolism > Glycan biosynthesis and metabolism

KDO2-lipid A biosynthesis, Raetz pathway, LpxL-LpxM type (module M00060, partly present)
1) UDP-N-acetyl-alpha-D-glucosamine => UDP-3-O-(3-hydroxytetradecanoyl)-N-acetylglucosamine. (3R)-3-Hydroxytetradecanoyl-[acyl-carrier protein] + UDP-N-acetyl-alpha-D-glucosamine <=> Acyl-carrier protein + UDP-3-O-(3-hydroxytetradecanoyl)-N-acetylglucosamine (R04567, EC 2.3.1.129). Catalysed by UDP-N-acetylglucosamine acyltransferase: U737_04665, U737_15545.
2) UDP-3-O-(3-hydroxytetradecanoyl)-N-acetylglucosamine => UDP-3-O-(3-hydroxytetradecanoyl)-D-glucosamine. UDP-3-O-(3-hydroxytetradecanoyl)-N-acetylglucosamine + H2O <=> UDP-3-O-(3-hydroxytetradecanoyl)-D-glucosamine + Acetate (R04587, EC 3.5.1.108). Catalysed by UDP-3-O-[3-hydroxymyristoyl] N-acetylglucosamine deacetylase: U737_22760.
3) UDP-3-O-(3-hydroxytetradecanoyl)-D-glucosamine => UDP-2,3-bis(3-hydroxytetradecanoyl)glucosamine. UDP-3-O-(3-hydroxytetradecanoyl)-D-glucosamine + (3R)-3-Hydroxytetradecanoyl-[acyl-carrier protein] <=> UDP-2,3-bis(3-hydroxytetradecanoyl)glucosamine + Acyl-carrier protein (R04550, EC 2.3.1.191). Catalysed by UDP-3-O-[3-hydroxymyristoyl] glucosamine N-acyltransferase: lpxD (U737_05265).
4) UDP-2,3-bis(3-hydroxytetradecanoyl)glucosamine => Lipid X. UDP-2,3-bis(3-hydroxytetradecanoyl)glucosamine + H2O <=> UMP + Lipid X (R04549, EC 3.6.1.54). Catalysed by UDP-2,3-diacylglucosamine hydrolase: U737_18270.
5) UDP-2,3-bis(3-hydroxytetradecanoyl)glucosamine + Lipid X => Lipid A disaccharide. UDP-2,3-bis(3-hydroxytetradecanoyl)glucosamine + Lipid X <=> UDP + Lipid A disaccharide (R04606, EC 2.4.1.182). Catalysed by lipid-A-disaccharide synthase: U737_16765.
6) Lipid A disaccharide => 2,3,2'3'-Tetrakis(3-hydroxytetradecanoyl)-D-glucosaminyl-1,6-beta-D-glucosamine 1,4'-bisphosphate. ATP + Lipid A disaccharide <=> ADP + 2,3,2'3'-Tetrakis(3-hydroxytetradecanoyl)-D-glucosaminyl-1,6-beta-D-glucosamine 1,4'-bisphosphate (R04657, EC 2.7.1.130). Catalysed by tetraacyldisaccharide 4'-kinase: U737_11465.
7) 2,3,2'3'-Tetrakis(3-hydroxytetradecanoyl)-D-glucosaminyl-1,6-beta-D-glucosamine 1,4'-bisphosphate => 3-Deoxy-D-manno-octulosonyl-lipid IV(A). 2,3,2'3'-Tetrakis(3-hydroxytetradecanoyl)-D-glucosaminyl-1,6-beta-D-glucosamine 1,4'-bisphosphate + CMP-3-deoxy-D-manno-octulosonate <=> 3-Deoxy-D-manno-octulosonyl-lipid IV(A) + CMP (R04658, EC 2.4.99.12). Catalysed by 3-deoxy-D-manno-octulosonic-acid transferase: U737_08065.
8) 3-Deoxy-D-manno-octulosonyl-lipid IV(A) => KDO2-lipid IVA. 3-Deoxy-D-manno-octulosonyl-lipid IV(A) + CMP-3-deoxy-D-manno-octulosonate <=> KDO2-lipid IVA + CMP (R05074, EC 2.4.99.13). Catalysed by 3-deoxy-D-manno-octulosonic-acid transferase: U737_08065.
9) KDO2-lipid IVA => Lauroyl-KDO2-lipid IV(A). Reaction R05146. No gene is listed for this step.
10) Lauroyl-KDO2-lipid IV(A) => KDO2-lipid A. Reaction R05075. No gene is listed for this step.

Further reactions
3-Deoxy-D-manno-octulosonyl-lipid IV(A) + CMP-3-deoxy-D-manno-octulosonate <=> Di[3-deoxy-D-manno-octulosonyl]-lipid IV(A) + CMP (R06285, EC 2.4.99.13). Catalysed by 3-deoxy-D-manno-octulosonic-acid transferase: U737_08065.

Other genes on the map
waaC (U737_20180): lipopolysaccharide heptosyltransferase I [K02841; EC 2.4.99.23]
waaF (U737_20175): lipopolysaccharide heptosyltransferase II [K02843; EC 2.4.99.24]
U737_22055: glycosyltransferase family 9 protein [K02849; EC 2.4.99.25]
